# Coenzyme metabolism > chlorophyll metabolism > chlorophyll biosynthesis > magnesium-chelatase complex > component CHLH

Organism: Oryza sativa ssp. japonica
Source: MapMan bin assignment (PLAZA 5.0)

Genes assigned to this bin (1):
- LOC4344148 (magnesium-chelatase subunit ChlH, chloroplastic)

Identifier: 7.13.1.1.2
Parent bin: Coenzyme metabolism > chlorophyll metabolism > chlorophyll biosynthesis > magnesium-chelatase complex
